Ether lipid biosynthesis in Tauraco erythrolophus

Class: Glycerolipid metabolism. Proteins placed by automatic annotation (unreviewed entries).

Member: alkylglycerone-phosphate synthase (EC 2.5.1.26). Genes: N340_02397 (A0A093CX14)
  a long chain fatty alcohol + a 1-acylglycerone 3-phosphate = a 1-O-alkylglycerone 3-phosphate + a long-chain fatty acid + H(+) [RHEA:36171]
  1-hexadecanoylglycerone 3-phosphate + hexadecan-1-ol = 1-O-hexadecylglycerone 3-phosphate + hexadecanoate + H(+) [RHEA:40659]
  1-hexadecanoylglycerone 3-phosphate + a long-chain fatty acid = a 1-acylglycerone 3-phosphate + hexadecanoate [RHEA:40727]
